Organism: Saccharum spontaneum
Source: MapMan bin assignment (PLAZA 5.0)

Genes assigned to this bin (12):
Sspon.01G0010410-1A, Sspon.01G0010410-1P, Sspon.01G0010410-2B, Sspon.01G0010410-2P, Sspon.01G0010410-3C, Sspon.01G0010410-3P, Sspon.01G0010410-4D, Sspon.01G0014920-1A, Sspon.01G0014920-2B, Sspon.01G0014920-3C, Sspon.01G0014920-4D, Sspon.05G0030200-1B

MapMan bin: Protein homeostasis > protein quality control > Hsp60 chaperone system > Hsp60-co-chaperone (Hsp10)
Identifier: 19.1.7.3
Parent bin: Protein homeostasis > protein quality control > Hsp60 chaperone system
